Organism: Medicago truncatula
Source: MtruncatulaCyc table of 20230103 (computationally predicted pathway/genome database)
The source copy stores no step order; order and directions below are inferred from shared metabolites.

Steps:
1. L-lysine + 2-oxoglutarate + NADPH + H+ => H2O + NADP+ + L-saccharopine (EC 1.5.1.8)
   enzyme: lysine-ketoglutarate reductase, encoded by MtrunA17_Chr4g0069831
2. L-saccharopine + H2O + NAD+ <=> L-glutamate + (S)-2-amino-6-oxohexanoate + NADH + H+ (EC 1.5.1.9)
   enzyme: saccharopine dehydrogenase, encoded by MtrunA17_Chr4g0069831
3. (S)-2-amino-6-oxohexanoate + NAD(P)+ + H2O <=> L-2-aminoadipate + NAD(P)H + H+ (EC 1.2.1.31)
   no enzyme is linked to this step in the database
4. L-2-aminoadipate + 2-oxoglutarate <=> L-glutamate + 2-oxoadipate (EC 2.6.1.39)
   no enzyme is linked to this step in the database
5. 2-oxoadipate + NAD+ + coenzyme A => CO2 + NADH + glutaryl-CoA (EC 1.2.1)
   no enzyme is linked to this step in the database

Genes (1): MtrunA17_Chr4g0069831

The pathway described above is: L-lysine degradation XI (mammalian)

Identifier: LYSINE-DEG1-PWY
Synonyms: lysine degradation I
Pathway class: L-lysine Degradation
Linked pathways: glutaryl-CoA -> glutaryl-CoA degradation
Expected taxonomic range: Magnoliophyta; Metazoa
Evidence in the reference record: computational

Summary (from the reference record of this pathway):
Background

L-lysine is an essential amino acid in humans. It is required for protein synthesis, enzyme catalysis, and L-carnitine biosynthesis. The first two steps of this lysine catabolic pathway mirror the terminal steps of lysine biosynthesis in lower eukaryotes. L-lysine is converted to L-saccharopine in the first step, and this pathway is also referred to as the saccharopine pathway. In higher eukaryotes, this mitochondrial pathway is the primary pathway for lysine catabolism in most tissues. L-lysine may also be catabolized via L-pipecolate in an alternate pathway in some tissues [PMID 19932104].

About this Pathway

The first two reactions are catalyzed by bifunctional α-aminoadipic semialdehyde synthase, mitochondrial which possesses both lysine-ketoglutarate reductase and saccharopine dehydrogenase activities [PMID 10775527]. The nitrogen atom of (S)-2-amino-6-oxohexanoate is derived from the ε amino group of L-lysine. In the next step of the pathway, (S)-2-amino-6-oxohexanoate is converted to L-2-aminoadipate by α-aminoadipic semialdehyde dehydrogenase [PMID 16491085]. The enzyme kynurenine/alpha-aminoadipate aminotransferase then transaminates L-2-aminoadipate to 2-oxoadipate [PMID 12126930].

Mitochondrial probable 2-oxoglutarate dehydrogenase E1 component DHKTD1 is one of two known isoforms of the E1 subunit of the 2-ketoglutarate dehydrogenase complex. The 2-ketoglutarate dehydrogenase complex catalyzes the decarboxylation of 2-oxoglutarate to succinyl-CoA within the TCA cycle III (animals) [PMID 11477096]. The probable 2-oxoglutarate dehydrogenase E1 component DHKTD1 may mediate the decarboxylation of 2-oxoadipate to glutaryl-CoA in the last step of this pathway [PMID 23141293].
